SSH3: predicted functional interactions
Reactome functional interaction network. Organism: Homo sapiens.

SSH3 has a predicted functional interaction (classifier score) with SSH2 (0.98).